Target: Cnmd
Organism: Rattus norvegicus (translated from human by orthology)
Identifier: F7EQ36

Regulation collected from pathway and interaction resources:
1. Sp3 induces transcription of Cnmd [ExTRI, RegNetwork, TRED, TRRUST, DoRothEA confidence A; PMID 15107420, 17980151, 20663886]
2. Yy1 represses transcription of Cnmd [ExTRI, NTNU.Curated; PMID 20663886]